Tetrahydrofolate interconversion in Companilactobacillus kimchiensis

Class: One-carbon metabolism. Proteins placed by automatic annotation (unreviewed entries).

Member: glycine hydroxymethyltransferase (EC 2.1.2.1). Genes: glyA (IV57_GL001626, A0A0R2LCY0)
  (6R)-5,10-methylene-5,6,7,8-tetrahydrofolate + glycine + H2O = (6S)-5,6,7,8-tetrahydrofolate + L-serine [RHEA:15481]
Member: methylenetetrahydrofolate reductase (NADH) (EC 1.5.1.54); methylenetetrahydrofolate reductase [NAD(P)H] (EC 1.5.1.20). Genes: IV57_GL001449 (A0A0R2LPR9)
  (6S)-5-methyl-5,6,7,8-tetrahydrofolate + NAD(+) = (6R)-5,10-methylene-5,6,7,8-tetrahydrofolate + NADH + H(+) [RHEA:19821]
Member: formate--tetrahydrofolate ligase (EC 6.3.4.3). Genes: fhs (IV57_GL000994, A0A0R2LFG4)
  (6S)-5,6,7,8-tetrahydrofolate + formate + ATP = (6R)-10-formyltetrahydrofolate + ADP + phosphate [RHEA:20221]
Member: methenyltetrahydrofolate cyclohydrolase (EC 3.5.4.9); methylenetetrahydrofolate dehydrogenase (NADP(+)) (EC 1.5.1.5). Genes: folD (IV57_GL001706, A0A0R2L7S0)
  (6R)-5,10-methenyltetrahydrofolate + H2O = (6R)-10-formyltetrahydrofolate + H(+) [RHEA:23700]
  (6R)-5,10-methylene-5,6,7,8-tetrahydrofolate + NADP(+) = (6R)-5,10-methenyltetrahydrofolate + NADPH [RHEA:22812]
